D-glucarate degradation in Azospirillum lipoferum

Class: Carbohydrate acid metabolism. Proteins placed by automatic annotation (unreviewed entries).

Sub-pathway: 2,5-dioxopentanoate from D-glucarate
Step 1 of 2: glucarate dehydratase (EC 4.2.1.40). Genes: gudD (FZ942_31250, A0A5A9G817)
  D-glucarate = 5-dehydro-4-deoxy-D-glucarate + H2O [RHEA:14573]
Step 2 of 2: 5-dehydro-4-deoxyglucarate dehydratase (EC 4.2.1.41). Genes: kdgD (FZ942_31265, A0A5A9G7L1)
  5-dehydro-4-deoxy-D-glucarate + H(+) = 2,5-dioxopentanoate + CO2 + H2O [RHEA:24608]
